# Acarbose and validamycin biosynthesis - Rhodococcus erythropolis CCM2595
KEGG pathway rey00525
Organism: Rhodococcus erythropolis CCM2595 (Prokaryotes > Bacteria > Actinomycetota > Rhodococcus)
Derived from the reference map by orthology, which does not show that the pathway is active here.
Class: Metabolism > Biosynthesis of other secondary metabolites

Reactions
* alpha-D-Sedoheptulopyranose 7-phosphate => 2-epi-5-epi-Valiolone. alpha-D-Sedoheptulopyranose 7-phosphate <=> 2-epi-5-epi-Valiolone + Orthophosphate (R10937, EC 4.2.3.152). Catalysed by 2-epi-5-epi-valiolone synthase: O5Y_25890.
* 2-epi-5-epi-Valiolone => 2-epi-5-epi-Valiolone 7-phosphate. ATP + 2-epi-5-epi-Valiolone <=> ADP + 2-epi-5-epi-Valiolone 7-phosphate (R11185, EC 2.7.1.188). Catalysed by 2-epi-5-epi-valiolone 7-kinase: O5Y_25935.
* 5-epi-Valiolone 7-phosphate => 5-epi-Valiolol 7-phosphate. 5-epi-Valiolone 7-phosphate + NADH + H+ <=> 5-epi-Valiolol 7-phosphate + NAD+ (R11243, EC 1.1.1.-). Catalysed by 2-epi-valiolone-7-phosphate 1-reductase: O5Y_25940.
* D-Glucose 1-phosphate => dTDP-glucose. dTTP + D-Glucose 1-phosphate <=> Diphosphate + dTDP-glucose (R02328, EC 2.7.7.24). Catalysed by glucose-1-phosphate thymidylyltransferase: O5Y_01220.
* dTDP-glucose => dTDP-4-oxo-6-deoxy-D-glucose. dTDP-glucose <=> dTDP-4-oxo-6-deoxy-D-glucose + H2O (R06513, EC 4.2.1.46). Catalysed by dTDP-glucose 4,6-dehydratase: O5Y_01225.

Compounds on the reference map, across all species
D-Glucose 1-phosphate; dTDP-glucose; dTDP-4-amino-4,6-dideoxy-D-glucose; Acarbose; dTDP-4-oxo-6-deoxy-D-glucose; Validamycin A; 2-epi-5-epi-Valiolone; 2-epi-5-epi-Valiolone 7-phosphate; 5-epi-Valiolone 7-phosphate; 5-epi-Valiolone; 2-Keto-5-epi-valiolone; Valienone; Valienone 7-phosphate; Salbostatin; Cetoniacytone A; Validoxylamine A; alpha-D-Sedoheptulopyranose 7-phosphate; Acarbose 7IV-phosphate; 5-epi-Valiolol 7-phosphate; 1-epi-Valienol 7-phosphate; 1,7-Diphospho-1-epi-valienol; NDP-1-epi-valienol 7-phosphate; dTDP-acarviose-7-phosphate; 1-epi-Valienol 1-phosphate; NDP-1-epi-valienol; Salbostatin 6'-phosphate; Validamine 7-phosphate; Validone 7-phosphate; Validoxylamine A 7'-phosphate; 2-Amino-5-epi-valiolone; 2-Aminovalienone; Cetoniacytone B; Validamycin B; Valienol 1-phosphate; GDP-valienol; Valienol 7-phosphate

Related pathways
* Pentose phosphate pathway; Amino sugar and nucleotide sugar metabolism
